Calvin-Benson-Bassham cycle

Organism: Oryza sativa japonica
Source: OryzaCyc PMN 17 (computationally predicted pathway/genome database)

Reaction steps:
1. glycerone phosphate + D-glyceraldehyde 3-phosphate <=> β-D-fructofuranose 1,6-bisphosphate (EC 4.1.2.13; F16ALDOLASE-RXN)
   enzyme: fructose-bisphosphate aldolase, encoded by Os06g0608700, Os06g0258900, Os01g0905800, Os05g0402700, Os08g0120600, Os12g0169600, Os11g0171300, Os01g0118000, Os10g0163340
   follows step 9
2. β-D-fructofuranose 1,6-bisphosphate + H2O => β-D-fructofuranose 6-phosphate + phosphate (EC 3.1.3.11; F16BDEPHOS-RXN)
   enzyme: fructose-bisphosphatase, encoded by Os05g0438600, Os03g0267300, Os06g0664200, Os01g0866400
3. β-D-fructofuranose 6-phosphate + D-glyceraldehyde 3-phosphate <=> D-erythrose 4-phosphate + D-xylulose 5-phosphate (EC 2.2.1.1; 2TRANSKETO-RXN)
   no enzyme is linked to this step in the database
4. D-xylulose 5-phosphate <=> D-ribulose 5-phosphate (EC 5.1.3.1; RIBULP3EPIM-RXN)
   enzyme: ribulose-phosphate 3-epimerase, encoded by Os03g0169100, Os09g0505700
   follows step 12
5. D-ribulose 5-phosphate + ATP <=> H+ + D-ribulose-1,5-bisphosphate + ADP (EC 2.7.1.19; PHOSPHORIBULOKINASE-RXN)
   enzyme: phosphoribulokinase, encoded by Os04g0596900, Os02g0698000
   follows step 13
6. D-ribulose-1,5-bisphosphate + CO2 + H2O => 2 3-phospho-D-glycerate + 2 H+ (EC 4.1.1.39; RIBULOSE-BISPHOSPHATE-CARBOXYLASE-RXN)
   enzyme: ribulose-bisphosphate carboxylase, encoded by Os01g0899425, Os12g0274700, Os01g0791033, Os12g0292400, Os12g0207600, Os12g0291400, Os12g0291100, Os05g0427800, Os02g0152400, Os12g0291200, Os10g0356000
7. 3-phospho-D-glycerate + ATP <=> 3-phospho-D-glyceroyl phosphate + ADP (EC 2.7.2.3; PHOSGLYPHOS-RXN)
   enzyme: phosphoglycerate kinase, encoded by Os02g0169300, Os01g0800266, Os05g0496200, Os10g0442100, Os06g0668200
8. 3-phospho-D-glyceroyl phosphate + NADPH + H+ => D-glyceraldehyde 3-phosphate + phosphate + NADP+ (EC 1.2.1.13; 1.2.1.13-RXN)
   enzyme: glyceraldehyde-3-phosphate dehydrogenase (NADP(+)) (phosphorylating), encoded by Os04g0459500, Os03g0129300
9. D-glyceraldehyde 3-phosphate <=> glycerone phosphate (EC 5.3.1.1; TRIOSEPISOMERIZATION-RXN)
   enzyme: triose-phosphate isomerase, encoded by Os01g0841600, Os01g0147900, Os03g0754200, Os09g0535000
10. glycerone phosphate + D-erythrose 4-phosphate <=> D-sedoheptulose 1,7-bisphosphate (EC 4.1.2.13; SEDOBISALDOL-RXN)
   no enzyme is linked to this step in the database
11. H2O + D-sedoheptulose 1,7-bisphosphate => D-sedoheptulose 7-phosphate + phosphate (EC 3.1.3.37; SEDOHEPTULOSE-BISPHOSPHATASE-RXN)
   enzyme: sedoheptulose-bisphosphatase, encoded by Os04g0234600
12. D-sedoheptulose 7-phosphate + D-glyceraldehyde 3-phosphate <=> D-ribose 5-phosphate + D-xylulose 5-phosphate (EC 2.2.1.1; 1TRANSKETO-RXN)
   enzyme: transketolase, encoded by Os04g0266900, Os06g0133800
13. D-ribose 5-phosphate <=> D-ribulose 5-phosphate (EC 5.3.1.6; RIB5PISOM-RXN)
   enzyme: ribose-5-phosphate isomerase, encoded by Os04g0306400, Os03g0781400, Os07g0176900, Os01g0542000

Genes (46): Os06g0608700, Os06g0258900, Os01g0905800, FBA1, Os08g0120600, Os12g0169600, Os11g0171300, Os01g0118000, Os10g0163340, Os05g0438600, Os03g0267300, Os06g0664200, Os01g0866400, Os03g0169100, Os09g0505700, Os04g0596900, Os02g0698000, Os01g0899425, Os12g0274700, Os01g0791033, Os12g0292400, Os12g0207600, Os12g0291400, RBCS1, Os05g0427800, Os02g0152400, Os12g0291200, OsrbcL1, Os02g0169300, Os01g0800266, Os05g0496200, Os10g0442100, Os06g0668200, Os04g0459500, Os03g0129300, Os01g0841600, Os01g0147900, Os03g0754200, Os09g0535000, Os04g0234600, Os04g0266900, Os06g0133800, Os04g0306400, Os03g0781400, Os07g0176900, Os01g0542000

Identifier: CALVIN-PWY
Pathway class: Autotrophic CO2 Fixation; Sugar Biosynthesis
Part of: oxygenic photosynthesis
References: PMID 19325167

Summary:
Supporting evidence for this pathway in Oryza sativa Japonica Group: This pathway is on the list of Common Viridiplantae Pathways (CVP) generated for the COMET project, which includes pathways that are thought to be present in all or most Viridiplantae species including algae. All UPP pathways are automatically imported into databases regardless of Pathologic predictions. Summary from MetaCyc: The Calvin cycle is the major CO2 fixation pathway, found in all in green plants and many autotrophic bacteria. In this cycle, one CO2 molecule at a time is added to the acceptor molecule D-ribulose-1,5-bisphosphate (RuBP) generating two molecules of 3-phospho-D-glycerate. The 3-phospho-D-glycerate is then passed through a cyclic series of reactions in which the acceptor molecule (RuBP) is regenerated. Out of the six carbons present in two molecules of 3-phospho-D-glycerate, five are recycled and only one remains available for biosynthesis. Since in each turn of the cycle only one carbon atom is assimilated, the cycle must go through three turns to produce one molecule of 3-phospho-D-glycerate, or six turns to produce one molecule of a hexose sugar. The Calvin cycle can be divided into three stages: fixation, reduction and regeneration. In the first stage the reductive carboxylation of D-ribulose-1,5-bisphosphate (RuBP) is catalyzed by the the enzyme CPLX2PN3-59 (RubisCO), forming 2 molecules of 3-phospho-D-glycerate. In the second stage these two molecules are phosphorylated to 3-phospho-D-glyceroyl phosphate and then reductively dephosphorylated to D-glyceraldehyde 3-phosphate. The process requires reducing power, in the form of NADPH, for the activity of EC 1.2.1.13. The reducing power is provided by the photosynthesis light reactions I (plastocyanin). In three turns of the cycle 3 molecules of CO2 are fixed, and 6 molecules of D-glyceraldehyde 3-phosphate are formed. Out of these, one is diverted to biosynthetic pathways, while the other 5 are used up in the next stage. The third stage is the most complicated one. It consists of a series of rearrangements that eventually regenerate RuBP. Some of the D-glyceraldehyde 3-phosphate molecules are converted to glycerone phosphate. D-glyceraldehyde 3-phosphate and glycerone phosphate are then condensed into β-D-fructofuranose 1,6-bisphosphate which is dephosphorylated to β-D-fructofuranose 6-phosphate. β-D-fructofuranose 6-phosphate is then combined with another D-glyceraldehyde 3-phosphate molecule and cleaved into D-xylulose 5-phosphate (X5P) and D-erythrose 4-phosphate. The later is combined with glycerone phosphate forming D-sedoheptulose 1,7-bisphosphate, which is dephosphorylated to D-sedoheptulose 7-phosphate. D-sedoheptulose 7-phosphate is combined with D-glyceraldehyde 3-phosphate and is cleaved into a second D-xylulose 5-phosphate and a D-ribose 5-phosphate (R5P). Both of these are converted into D-ribulose 5-phosphate, which is finally phosphorylated to D-ribulose-1,5-bisphosphate, regenerating the key CO2-acceptor molecule. During this cycle, especially during the day, 3-phospho-D-glycerate, glycerone phosphate, or D-glyceraldehyde 3-phosphate can be siphoned off and sent out to the cytosol via the triose phosphates transporter for sucrose biosynthesis I (from photosynthesis). Plants need to carefully control the carbon flux between this and competeing pathways to make sure that the Calvin cycle can proceed [PMID 19325167].
